# Solute transport > carrier-mediated transport > DMT superfamily > NST-TPT group > nucleotide sugar transporter (UUAT)

Organism: Panicum hallii
Source: MapMan bin assignment (PLAZA 5.0)

Genes assigned to this bin (2):
- Pahal.3G100700
- Pahal.9G505500

Identifier: 24.2.1.1.11
Parent bin: Solute transport > carrier-mediated transport > DMT superfamily > NST-TPT group
